L-histidine biosynthesis in Flavobacterium branchiophilum FL-15

Class: Amino-acid biosynthesis. Proteins placed by automatic annotation (unreviewed entries).

Sub-pathway: L-histidine from 5-phospho-alpha-D-ribose 1-diphosphate
Step 1 of 9: ATP phosphoribosyltransferase (EC 2.4.2.17). Genes: hisG (FBFL15_1654, G2Z1E8)
  1-(5-phospho-beta-D-ribosyl)-ATP + diphosphate = 5-phospho-alpha-D-ribose 1-diphosphate + ATP [RHEA:18473]
Step 3 of 9: phosphoribosyl-AMP cyclohydrolase (EC 3.5.4.19); phosphoribosyl-ATP diphosphatase (EC 3.6.1.31). Genes: hisIE (FBFL15_1646, G2Z1E0)
  1-(5-phospho-beta-D-ribosyl)-5'-AMP + H2O = 1-(5-phospho-beta-D-ribosyl)-5-[(5-phospho-beta-D-ribosylamino)methylideneamino]imidazole-4-carboxamide [RHEA:20049]
  1-(5-phospho-beta-D-ribosyl)-ATP + H2O = 1-(5-phospho-beta-D-ribosyl)-5'-AMP + diphosphate + H(+) [RHEA:22828]
Step 4 of 9: 1-(5-phosphoribosyl)-5-[(5-phosphoribosylamino)methylideneamino]imidazole-4-carboxamide isomerase (EC 5.3.1.16). Genes: hisA (FBFL15_1648, G2Z1E2)
  1-(5-phospho-beta-D-ribosyl)-5-[(5-phospho-beta-D-ribosylamino)methylideneamino]imidazole-4-carboxamide = 5-[(5-phospho-1-deoxy-D-ribulos-1-ylimino)methylamino]-1-(5-phospho-beta-D-ribosyl)imidazole-4-carboxamide [RHEA:15469]
Step 5 of 9: imidazole glycerol-phosphate synthase (EC 4.3.2.10). Genes: hisF1 (FBFL15_1647, G2Z1E1), hisF2 (FBFL15_1044, G2Z768)
  5-[(5-phospho-1-deoxy-D-ribulos-1-ylimino)methylamino]-1-(5-phospho-beta-D-ribosyl)imidazole-4-carboxamide + L-glutamine = D-erythro-1-(imidazol-4-yl)glycerol 3-phosphate + 5-amino-1-(5-phospho-beta-D-ribosyl)imidazole-4-carboxamide + L-glutamate + H(+) [RHEA:24793]
Step 5 of 9: imidazole glycerol-phosphate synthase (EC 4.3.2.10); glutaminase (EC 3.5.1.2). Genes: hisH1 (FBFL15_1649, G2Z1E3), hisH2 (FBFL15_1043, G2Z7L6)
  5-[(5-phospho-1-deoxy-D-ribulos-1-ylimino)methylamino]-1-(5-phospho-beta-D-ribosyl)imidazole-4-carboxamide + L-glutamine = D-erythro-1-(imidazol-4-yl)glycerol 3-phosphate + 5-amino-1-(5-phospho-beta-D-ribosyl)imidazole-4-carboxamide + L-glutamate + H(+) [RHEA:24793]
  L-glutamine + H2O = L-glutamate + NH4(+) [RHEA:15889]
Step 6 of 9: imidazoleglycerol-phosphate dehydratase (EC 4.2.1.19); histidinol-phosphatase (EC 3.1.3.15). Genes: hisB (FBFL15_1650, G2Z1E4)
  D-erythro-1-(imidazol-4-yl)glycerol 3-phosphate = 3-(imidazol-4-yl)-2-oxopropyl phosphate + H2O [RHEA:11040]
  L-histidinol phosphate + H2O = L-histidinol + phosphate [RHEA:14465]
Step 7 of 9: histidinol-phosphate transaminase (EC 2.6.1.9). Genes: hisC (FBFL15_1651, G2Z1E5)
  L-histidinol phosphate + 2-oxoglutarate = 3-(imidazol-4-yl)-2-oxopropyl phosphate + L-glutamate [RHEA:23744]
Step 9 of 9: histidinol dehydrogenase (EC 1.1.1.23). Genes: hisD (FBFL15_1652, G2Z1E6)
  L-histidinol + 2 NAD(+) + H2O = L-histidine + 2 NADH + 3 H(+) [RHEA:20641]
